Pathway: Folate biosynthesis - Phoenix dactylifera (date palm)
KEGG pathway pda00790
Organism: Phoenix dactylifera (date palm) (Eukaryotes > Plants > Monocots > Palm family)
The steps and any description are KEGG's general ones. This genome's genes are matched to them by orthology.
Class: Metabolism > Metabolism of cofactors and vitamins

Tetrahydrofolate biosynthesis, GTP => THF (module M00126, complete in this genome)
Step 1: GTP => Formamidopyrimidine nucleoside triphosphate. GTP + H2O <=> Formamidopyrimidine nucleoside triphosphate (R00428, EC 3.5.4.16). Catalysed by GTP cyclohydrolase IA: 103709440, 103710615.
Step 2: Formamidopyrimidine nucleoside triphosphate => 2,5-Diaminopyrimidine nucleoside triphosphate. Formamidopyrimidine nucleoside triphosphate + H2O <=> 2,5-Diaminopyrimidine nucleoside triphosphate + Formate (R05046, EC 3.5.4.16). Catalysed by GTP cyclohydrolase IA: 103709440, 103710615.
Step 3: 2,5-Diaminopyrimidine nucleoside triphosphate <=> 2,5-Diamino-6-(5'-triphosphoryl-3',4'-trihydroxy-2'-oxopentyl)-amino-4-oxopyrimidine (R05048, EC 3.5.4.16). Catalysed by GTP cyclohydrolase IA: 103709440, 103710615.
Step 4: 2,5-Diamino-6-(5'-triphosphoryl-3',4'-trihydroxy-2'-oxopentyl)-amino-4-oxopyrimidine => 7,8-Dihydroneopterin 3'-triphosphate. 7,8-Dihydroneopterin 3'-triphosphate + H2O <=> 2,5-Diamino-6-(5'-triphosphoryl-3',4'-trihydroxy-2'-oxopentyl)-amino-4-oxopyrimidine (R04639, EC 3.5.4.16). Catalysed by GTP cyclohydrolase IA: 103709440, 103710615.
Step 5: 7,8-Dihydroneopterin 3'-triphosphate => Dihydroneopterin phosphate. Reaction R04638. No gene is listed for this step.
Step 6: Dihydroneopterin phosphate => 7,8-Dihydroneopterin. Reaction R04621. No gene is listed for this step.
- Alternative to steps 5-6: 7,8-Dihydroneopterin 3'-triphosphate => 7,8-Dihydroneopterin. 7,8-Dihydroneopterin 3'-triphosphate + 3 H2O <=> 7,8-Dihydroneopterin + 3 Orthophosphate (R04620, EC 3.1.3.1). Catalysed by alkaline phosphatase D: 103699137.
Step 7: 7,8-Dihydroneopterin => 6-(Hydroxymethyl)-7,8-dihydropterin. 7,8-Dihydroneopterin <=> Glycolaldehyde + 6-(Hydroxymethyl)-7,8-dihydropterin (R03504, EC 4.1.2.25). Catalysed by 7,8-dihydroneopterin aldolase/epimerase/oxygenase: 103721450.
Step 8: 6-(Hydroxymethyl)-7,8-dihydropterin => 6-Hydroxymethyl-7,8-dihydropterin diphosphate. ATP + 6-(Hydroxymethyl)-7,8-dihydropterin <=> AMP + 6-Hydroxymethyl-7,8-dihydropterin diphosphate (R03503, EC 2.7.6.3). Catalysed by 2-amino-4-hydroxy-6-hydroxymethyldihydropteridine diphosphokinase / dihydropteroate synthase: 103697287.
Step 9: From the product of step 7: 6-(Hydroxymethyl)-7,8-dihydropterin => Dihydropteroate. 6-(Hydroxymethyl)-7,8-dihydropterin + 4-Aminobenzoate <=> Dihydropteroate + H2O (R03066, EC 2.5.1.15). Catalysed by 2-amino-4-hydroxy-6-hydroxymethyldihydropteridine diphosphokinase / dihydropteroate synthase: 103697287.
Step 10: From the product of step 8: 6-Hydroxymethyl-7,8-dihydropterin diphosphate => Dihydropteroate. 6-Hydroxymethyl-7,8-dihydropterin diphosphate + 4-Aminobenzoate <=> Diphosphate + Dihydropteroate (R03067, EC 2.5.1.15). Catalysed by 2-amino-4-hydroxy-6-hydroxymethyldihydropteridine diphosphokinase / dihydropteroate synthase: 103697287.
Step 11: Dihydropteroate => Dihydrofolate. ATP + Dihydropteroate + L-Glutamate <=> ADP + Orthophosphate + Dihydrofolate (R02237, EC 6.3.2.12, 6.3.2.17). Catalysed by folylpolyglutamate synthase: 103714678, DFB (103716769); dihydrofolate synthase: GLA1 (103702943).
Step 12: Dihydrofolate <=> Tetrahydrofolate. Tetrahydrofolate + NAD+ <=> Dihydrofolate + NADH + H+ (R00936, EC 1.5.1.3). Catalysed by dihydrofolate reductase / thymidylate synthase: 103701887, 103704597, 120103784, 120111890. Alternatively: Tetrahydrofolate + NADP+ <=> Dihydrofolate + NADPH + H+ (R00939, EC 1.5.1.3). Catalysed by dihydrofolate reductase / thymidylate synthase: 103701887, 103704597, 120103784, 120111890.

Molybdenum cofactor biosynthesis, GTP => molybdenum cofactor (module M00880, complete in this genome)
Step 1: GTP => (8S)-3',8-Cyclo-7,8-dihydroguanosine 5'-triphosphate. GTP + S-Adenosyl-L-methionine + Reduced acceptor <=> (8S)-3',8-Cyclo-7,8-dihydroguanosine 5'-triphosphate + 5'-Deoxyadenosine + L-Methionine + Acceptor (R09394, EC 4.1.99.22). Catalysed by GTP 3',8-cyclase: CNX2 (103718422).
Step 2: (8S)-3',8-Cyclo-7,8-dihydroguanosine 5'-triphosphate => Precursor Z. (8S)-3',8-Cyclo-7,8-dihydroguanosine 5'-triphosphate + H2O <=> Precursor Z + Diphosphate (R11372, EC 4.6.1.17). Catalysed by cyclic pyranopterin monophosphate synthase: 103720031.
Step 3: Precursor Z => Molybdopterin. Precursor Z + 2 Thiocarboxy-[sulfur-carrier protein] <=> Molybdopterin + 2 Sulfur-carrier protein (R09395, EC 2.8.1.12). Catalysed by molybdopterin synthase catalytic subunit: 103715548.
Step 4: Molybdopterin => Adenylated molybdopterin. ATP + Molybdopterin <=> Diphosphate + Adenylated molybdopterin (R09726, EC 2.7.7.75). Catalysed by gephyrin: B73 (103705687).
Step 5: Adenylated molybdopterin => Molybdoenzyme molybdenum cofactor. Adenylated molybdopterin + Molybdate <=> Molybdoenzyme molybdenum cofactor + AMP + H2O (R09735, EC 2.10.1.1). Catalysed by gephyrin: B73.

Further reactions
- GTP => 2,5-Diamino-6-(5-phospho-D-ribosylamino)pyrimidin-4(3H)-one. GTP + 4 H2O <=> Formate + 2,5-Diamino-6-(5-phospho-D-ribosylamino)pyrimidin-4(3H)-one + 2 Orthophosphate (R00425, EC 3.5.4.25). Catalysed by 3,4-dihydroxy 2-butanone 4-phosphate synthase / GTP cyclohydrolase II: RIBA3 (103705935), 103718728.
- 7,8-Dihydroneopterin => 7,8-Dihydroxanthopterin. 7,8-Dihydroneopterin + Oxygen <=> 7,8-Dihydroxanthopterin + Formate + Glycolaldehyde (R11037, EC 1.13.11.81). Catalysed by 7,8-dihydroneopterin aldolase/epimerase/oxygenase: 103721450.
- 7,8-Dihydroneopterin <=> 7,8-Dihydromonapterin (R11073, EC 5.1.99.8). Catalysed by 7,8-dihydroneopterin aldolase/epimerase/oxygenase: 103721450.
- Dihydrofolate <=> Folate. Dihydrofolate + NAD+ <=> Folate + NADH + H+ (R02235, EC 1.5.1.3). Catalysed by dihydrofolate reductase / thymidylate synthase: 103701887, 103704597, 120103784, 120111890.
- Folate => Tetrahydrofolate. Tetrahydrofolate + 2 NAD+ <=> Folate + 2 NADH + 2 H+ (R00937, EC 1.5.1.3). Catalysed by dihydrofolate reductase / thymidylate synthase: 103701887, 103704597, 120103784, 120111890.
- Tetrahydrofolate <=> THF-L-glutamate. ATP + Tetrahydrofolate + L-Glutamate <=> ADP + Orthophosphate + THF-L-glutamate (R00942, EC 6.3.2.17). Catalysed by folylpolyglutamate synthase: 103714678, DFB.
- Folate => Tetrahydrofolate. Tetrahydrofolate + 2 NADP+ <=> Folate + 2 NADPH + 2 H+ (R00940, EC 1.5.1.3). Catalysed by dihydrofolate reductase / thymidylate synthase: 103701887, 103704597, 120103784, 120111890.
- Dihydrofolate <=> Folate. Dihydrofolate + NADP+ <=> Folate + NADPH + H+ (R02236, EC 1.5.1.3). Catalysed by dihydrofolate reductase / thymidylate synthase: 103701887, 103704597, 120103784, 120111890.
- 6-Pyruvoyltetrahydropterin => 6-Lactoyl-5,6,7,8-tetrahydropterin. 6-Lactoyl-5,6,7,8-tetrahydropterin + NADP+ <=> 6-Pyruvoyltetrahydropterin + NADPH + H+ (R04285, EC 1.1.1.184). Catalysed by carbonyl reductase 1: 103716007, 103721881.
- 4a-Hydroxytetrahydrobiopterin => Dihydrobiopterin. 4a-Hydroxytetrahydrobiopterin <=> Dihydrobiopterin + H2O (R04734, EC 4.2.1.96). Catalysed by 4a-hydroxytetrahydrobiopterin dehydratase: 103714981.
- Sepiapterin => 7,8-Dihydrobiopterin. 7,8-Dihydrobiopterin + NADP+ <=> Sepiapterin + NADPH + H+ (R02975, EC 1.1.1.184). Catalysed by carbonyl reductase 1: 103716007, 103721881.
- Molybdoenzyme molybdenum cofactor => Thio-molybdenum cofactor. Molybdoenzyme molybdenum cofactor + L-Cysteine + Reduced acceptor + H+ <=> Thio-molybdenum cofactor + L-Alanine + H2O + Acceptor (R11583, EC 2.8.1.9). Catalysed by molybdenum cofactor sulfurtransferase: ABA3 (103722368).
- Chorismate => 4-Amino-4-deoxychorismate. Chorismate + L-Glutamine <=> 4-Amino-4-deoxychorismate + L-Glutamate (R01716, EC 2.6.1.85). Catalysed by para-aminobenzoate synthetase: EMB1997 (103713144).
- 4-Amino-4-deoxychorismate => 4-Aminobenzoate. 4-Amino-4-deoxychorismate <=> 4-Aminobenzoate + Pyruvate (R05553, EC 4.1.3.38). Catalysed by 4-amino-4-deoxychorismate lyase: ADCL (103696068), 103702576, 103702577.
- THF-polyglutamate <=> THF-polyglutamate. ATP + THF-polyglutamate(n) + L-Glutamate <=> ADP + Orthophosphate + THF-polyglutamate(n+1) (R04241, EC 6.3.2.17). Catalysed by folylpolyglutamate synthase: 103714678, DFB.
- THF-polyglutamate => Tetrahydrofolate. THF-polyglutamate + (n-1) H2O <=> Tetrahydrofolate + (n-1) L-Glutamate (R04242, EC 3.4.19.9). Catalysed by gamma-glutamyl hydrolase: 103708964.

Compounds on the reference map, across all species
GTP; Tetrahydrofolate; 5-Phospho-alpha-D-ribose 1-diphosphate; 4-Hydroxybenzoate; Chorismate; Glycolaldehyde; Dihydrobiopterin; Tetrahydrobiopterin; Dihydrofolate; Folate; 4-Aminobenzoate; Sepiapterin; Dihydropteroate; 5,6,7,8-Tetrahydromethanopterin; 6-(Hydroxymethyl)-7,8-dihydropterin; 2,5-Diamino-6-(5-phospho-D-ribosylamino)pyrimidin-4(3H)-one; Pyrimidodiazepine; 7,8-Dihydrobiopterin; THF-polyglutamate; 6-Pyruvoyltetrahydropterin; 6-Lactoyl-5,6,7,8-tetrahydropterin; 6-Hydroxymethyl-7,8-dihydropterin diphosphate; 7,8-Dihydroneopterin; 7,8-Dihydroneopterin 3'-triphosphate; Formamidopyrimidine nucleoside triphosphate; 2,5-Diaminopyrimidine nucleoside triphosphate; Molybdopterin; Dihydroneopterin phosphate; Neopterin; 7,8-Dihydromethanopterin; 2,5-Diamino-6-(5'-triphosphoryl-3',4'-trihydroxy-2'-oxopentyl)-amino-4-oxopyrimidine; Biopterin; THF-L-glutamate; 4-Amino-4-deoxychorismate; 4a-Hydroxytetrahydrobiopterin; 7-Cyano-7-carbaguanine; 7-Aminomethyl-7-carbaguanine; Molybdoenzyme molybdenum cofactor; Precursor Z; Tetrahydrosarcinapterin; Adenylated molybdopterin; Guanylyl molybdenum cofactor; 6-Carboxy-5,6,7,8-tetrahydropterin; 7-Carboxy-7-carbaguanine; L-threo-Tetrahydrobiopterin; 4-(beta-D-Ribofuranosyl)aniline 5'-phosphate; N-[(7,8-Dihydropterin-6-yl)methyl]-4-(beta-D-ribofuranosyl)aniline 5'-phosphate; 7,8-Dihydroneopterin 2'-phosphate; 7,8-Dihydroneopterin 2',3'-cyclic phosphate; 5,6,7,8-Tetrahydromonapterin; 7,8-Dihydromonapterin; 7,8-Dihydroxanthopterin; 7,8-Dihydromonapterin 3'-triphosphate; 4-(beta-D-Ribofuranosyl)phenol 5'-phosphate; (8S)-3',8-Cyclo-7,8-dihydroguanosine 5'-triphosphate; Cytidylyl molybdenum cofactor; Thio-molybdenum cofactor; 6-(1'-Hydroxy-2'-oxopropyl)-tetrahydropterin

Modules complete in this genome
- Tetrahydrofolate biosynthesis, GTP => THF (M00126)
- Molybdenum cofactor biosynthesis, GTP => molybdenum cofactor (M00880)

Related pathways
- Purine metabolism; Phenylalanine, tyrosine and tryptophan biosynthesis; One carbon pool by folate
